D-ribose degradation in Lentibacillus salicampi

Class: Carbohydrate metabolism. Proteins placed by automatic annotation (unreviewed entries).

Sub-pathway: D-ribose 5-phosphate from beta-D-ribopyranose
Step 2 of 2: ribokinase (EC 2.7.1.15). Genes: rbsK (E4U82_02765, A0A4Y9AFJ3)
  D-ribose + ATP = D-ribose 5-phosphate + ADP + H(+) [RHEA:13697]
